# Cellular respiration > oxidative phosphorylation > cytochrome c oxidase complex > accessory assembly components > component COX11

Organism: Miscanthus sinensis
Source: MapMan bin assignment (PLAZA 5.0)

Genes assigned to this bin (2):
- Misin01G102700
- Misin02G090200

Identifier: 2.4.5.2.1
Parent bin: Cellular respiration > oxidative phosphorylation > cytochrome c oxidase complex > accessory assembly components
